Hopanoid biosynthesis in Microbispora cellulosiformans

Class: Secondary metabolite biosynthesis. Proteins placed by automatic annotation (unreviewed entries).

Other members. Genes: F5972_31570 (A0A5J5JUQ3), shc (F5972_16295, A0A5J5K242)
